PpGpp biosynthesis in Veillonella criceti

Class: Purine metabolism. Proteins placed by automatic annotation (unreviewed entries).

Sub-pathway: ppGpp from GTP
Step 1 of 2: GTP diphosphokinase (EC 2.7.6.5). Genes: relA (NCTC12020_01966, A0A380NMX5)
  GTP + ATP = guanosine 3'-diphosphate 5'-triphosphate + AMP [RHEA:22088]
